Chloroalkane and chloroalkene degradation - Rathayibacter oskolensis
KEGG pathway roe00625
Organism: Rathayibacter oskolensis (Prokaryotes > Bacteria > Actinomycetota > Rathayibacter)
Genes are placed on KEGG's reference pathway by orthology. The organism may not use every step.
Class: Metabolism > Xenobiotics biodegradation and metabolism

Reactions
Formaldehyde => Formate. Formaldehyde + NAD+ + H2O <=> Formate + NADH + H+ (R00604, EC 1.2.1.46). Catalysed by glutathione-independent formaldehyde dehydrogenase: Q0F99_10520, fdhA (Q0F99_13595).
trans-3-Chloro-2-propene-1-ol => trans-3-Chloroallyl aldehyde. trans-3-Chloro-2-propene-1-ol + NAD+ <=> trans-3-Chloroallyl aldehyde + NADH + H+ (R05233, EC 1.1.1.1). Catalysed by alcohol dehydrogenase, propanol-preferring: Q0F99_06430.
cis-3-Chloro-2-propene-1-ol => cis-3-Chloroallyl aldehyde. cis-3-Chloro-2-propene-1-ol + NAD+ <=> cis-3-Chloroallyl aldehyde + NADH + H+ (R05234, EC 1.1.1.1). Catalysed by alcohol dehydrogenase, propanol-preferring: Q0F99_06430.
